Organism: Enterocloster bolteae 90A9. Proteins placed by automatic annotation (unreviewed entries).

Sub-pathway: GDP-L-fucose from GDP-alpha-D-mannose
Step 2 of 2: GDP-L-fucose synthase (EC 1.1.1.271). Genes: fcl (HMPREF1085_03440, R0A9I0)
  GDP-beta-L-fucose + NADP(+) = GDP-4-dehydro-alpha-D-rhamnose + NADPH + H(+) [RHEA:18885]

Pathway: GDP-L-fucose biosynthesis via de novo pathway (nucleotide-sugar biosynthesis) in Enterocloster bolteae 90A9.
